Pyrimidine metabolism - Anopheles nili
KEGG pathway anil00240
Organism: Anopheles nili (Eukaryotes > Animals > Insects > Diptera)
Genes are placed on KEGG's reference pathway by orthology. The organism may not use every step.
Only part of this genome's gene assignments is listed here.
Class: Metabolism > Nucleotide metabolism

## De novo pyrimidine biosynthesis, glutamine (+ PRPP) => UMP (module M00051, partly present)
1. L-Glutamine => Carbamoyl phosphate. 2 ATP + L-Glutamine + HCO3- + H2O <=> 2 ADP + Orthophosphate + L-Glutamate + Carbamoyl phosphate (R00575, EC 6.3.5.5). Catalysed by carbamoyl-phosphate synthase / aspartate carbamoyltransferase / dihydroorotase: rudimentary (128729251).
2. Carbamoyl phosphate => N-Carbamoyl-L-aspartate. Carbamoyl phosphate + L-Aspartate <=> Orthophosphate + N-Carbamoyl-L-aspartate (R01397, EC 2.1.3.2). Catalysed by carbamoyl-phosphate synthase / aspartate carbamoyltransferase / dihydroorotase: rudimentary.
3. N-Carbamoyl-L-aspartate <=> (S)-Dihydroorotate. (S)-Dihydroorotate + H2O <=> N-Carbamoyl-L-aspartate (R01993, EC 3.5.2.3). Catalysed by carbamoyl-phosphate synthase / aspartate carbamoyltransferase / dihydroorotase: rudimentary.
4. (S)-Dihydroorotate <=> Orotate. (S)-Dihydroorotate + Quinone <=> Orotate + Hydroquinone (R01868, EC 1.3.5.2). Catalysed by dihydroorotate dehydrogenase: Dhod (128720012).
5. Orotate + 5-Phospho-alpha-D-ribose 1-diphosphate <=> Orotidine 5'-phosphate. Orotidine 5'-phosphate + Diphosphate <=> Orotate + 5-Phospho-alpha-D-ribose 1-diphosphate (R01870, EC 2.4.2.10). Catalysed by uridine monophosphate synthetase: r-l (128722186).
6. Orotidine 5'-phosphate => UMP. Orotidine 5'-phosphate <=> UMP + CO2 (R00965, EC 4.1.1.23). Catalysed by uridine monophosphate synthetase: r-l.

## Pyrimidine degradation, uracil => beta-alanine, thymine => 3-aminoisobutanoate (module M00046, partly present)
1. Uracil <=> 5,6-Dihydrouracil. 5,6-Dihydrouracil + NADP+ <=> Uracil + NADPH + H+ (R00978, EC 1.3.1.2). Catalysed by dihydropyrimidine dehydrogenase (NADP+): su(r) (128728262).
2. 5,6-Dihydrouracil <=> 3-Ureidopropionate. Reaction R02269.
3. 3-Ureidopropionate => beta-Alanine. 3-Ureidopropionate + H2O <=> beta-Alanine + CO2 + Ammonia (R00905, EC 3.5.1.6). Catalysed by beta-ureidopropionase: 128723402.
4. New starting compound: Thymine <=> (R)-5,6-Dihydrothymine. (R)-5,6-Dihydrothymine + NADP+ <=> Thymine + NADPH + H+ (R01415, EC 1.3.1.2). Catalysed by dihydropyrimidine dehydrogenase (NADP+): su(r).
5. (R)-5,6-Dihydrothymine <=> (R)-3-Ureidoisobutyrate. Reaction R03055.
6. (R)-3-Ureidoisobutyrate => (R)-3-Amino-2-methylpropanoate. (R)-3-Ureidoisobutyrate + H2O <=> (R)-3-Amino-2-methylpropanoate + CO2 + Ammonia (R04666, EC 3.5.1.6). Catalysed by beta-ureidopropionase: 128723402.

## Further reactions
UDP => dUDP. dUDP + Thioredoxin disulfide + H2O <=> Thioredoxin + UDP (R02018, EC 1.17.4.1). Catalysed by ribonucleoside-diphosphate reductase subunit M1: RnrL (128723136); ribonucleoside-diphosphate reductase subunit M2: RnrS (128723312).
dUTP => dUMP. dUTP + H2O <=> dUMP + Diphosphate (R02100, EC 3.6.1.23). Catalysed by dUTP diphosphatase: dUTPase (128725847).
UMP <=> UDP. ATP + UMP <=> ADP + UDP (R00158, EC 2.7.4.14). Catalysed by UMP-CMP kinase: Dak1 (128730330).
Uridine <=> Uracil. Uridine + Orthophosphate <=> Uracil + alpha-D-Ribose 1-phosphate (R01876, EC 2.4.2.3). Catalysed by uridine phosphorylase: 128728377.
UDP => UMP. UDP + H2O <=> UMP + Orthophosphate (R00155, EC 3.6.1.6). Catalysed by ectonucleoside triphosphate diphosphohydrolase 5/6: NTPase (128727374).
dUMP => Deoxyuridine. dUMP + H2O <=> Deoxyuridine + Orthophosphate (R02102, EC 3.1.3.89). Catalysed by 5'-deoxynucleotidase: 128725188.
Deoxyuridine <=> Uracil. Deoxyuridine + Orthophosphate <=> Uracil + 2-Deoxy-D-ribose 1-phosphate (R02484, EC 2.4.2.3). Catalysed by uridine phosphorylase: 128728377.
dTMP => Thymidine. dTMP + H2O <=> Thymidine + Orthophosphate (R01569, EC 3.1.3.89). Catalysed by 5'-deoxynucleotidase: 128725188.
CMP <=> CDP. ATP + CMP <=> ADP + CDP (R00512, EC 2.7.4.14). Catalysed by UMP-CMP kinase: Dak1.
CDP => dCDP. dCDP + Thioredoxin disulfide + H2O <=> Thioredoxin + CDP (R02024, EC 1.17.4.1). Catalysed by ribonucleoside-diphosphate reductase subunit M1: RnrL; ribonucleoside-diphosphate reductase subunit M2: RnrS.
dCMP => Deoxycytidine. dCMP + H2O <=> Deoxycytidine + Orthophosphate (R01664, EC 3.1.3.89). Catalysed by 5'-deoxynucleotidase: 128725188.
dCMP <=> dCDP. ATP + dCMP <=> ADP + dCDP (R01665, EC 2.7.4.14). Catalysed by UMP-CMP kinase: Dak1.
Deoxycytidine => Deoxyuridine. Deoxycytidine + H2O <=> Deoxyuridine + Ammonia (R02485, EC 3.5.4.5). Catalysed by cytidine deaminase: 128722812.
Cytidine => Uridine. Cytidine + H2O <=> Uridine + Ammonia (R01878, EC 3.5.4.5). Catalysed by cytidine deaminase: 128722812.
P1,P4-Bis(5'-uridyl) tetraphosphate => UTP. P1,P4-Bis(5'-uridyl) tetraphosphate + H2O <=> UTP + UMP (R00969, EC 3.6.1.17). Catalysed by bis(5'-nucleosidyl)-tetraphosphatase: Apf (128725218).
